Ribosome 30S subunit in Pseudoglutamicibacter albus UMB0715

Genome GCF_002871855.1 (Actinomycetota); 20 of 21 orthologous groups present.

- RpsA, Ribosomal protein S1 (COG0539): CJ193_RS01500 (WP_101630060.1, 492 aa)
- RpsB, Ribosomal protein S2 (COG0052): CJ193_RS02465 (WP_101630698.1, 278 aa)
- RpsC, Ribosomal protein S3 (COG0092): CJ193_RS07305 (WP_101630968.1, 261 aa)
- RpsD, Ribosomal protein S4 or related protein (COG0522): CJ193_RS00645 (WP_035755153.1, 207 aa)
- RpsE, Ribosomal protein S5 (COG0098): CJ193_RS07355 (WP_101630981.1, 229 aa)
- RpsF, Ribosomal protein S6 (COG0360): CJ193_RS05470 (WP_035755761.1, 99 aa)
- RpsG, Ribosomal protein S7 (COG0049): CJ193_RS07255 (WP_035758019.1, 156 aa)
- RpsH, Ribosomal protein S8 (COG0096): CJ193_RS07340 (WP_101630963.1, 132 aa)
- RpsI, Ribosomal protein S9 (COG0103): CJ193_RS07430 (WP_035758105.1, 163 aa)
- RpsJ, Ribosomal protein S10 (COG0051): CJ193_RS07270 (WP_035758027.1, 102 aa)
- RpsK, Ribosomal protein S11 (COG0100): CJ193_RS07400 (WP_101630956.1, 135 aa)
- RpsL, Ribosomal protein S12 (COG0048): CJ193_RS07250 (WP_101630975.1, 124 aa)
- RpsM, Ribosomal protein S13 (COG0099): CJ193_RS07395 (WP_035758086.1, 124 aa)
- RpsN, Ribosomal protein S14 (COG0199): CJ193_RS06310 (WP_101630840.1, 101 aa)
- RpsO, Ribosomal protein S15P/S13E (COG0184): CJ193_RS02345 (WP_035756943.1, 89 aa)
- RpsP, Ribosomal protein S16 (COG0228): CJ193_RS00015 (WP_101629441.1, 146 aa)
- RpsQ, Ribosomal protein S17 (COG0186): CJ193_RS07320 (WP_101630966.1, 96 aa)
- RpsR, Ribosomal protein S18 (COG0238): CJ193_RS05480 (WP_101630502.1, 79 aa)
- RpsS, Ribosomal protein S19 (COG0185): CJ193_RS07295 (WP_035758039.1, 93 aa)
- RpsT, Ribosomal protein S20 (COG0268): CJ193_RS00830 (WP_101629328.1, 86 aa)
Not found in this genome: RpsU (COG0828)
